# Protein processing in endoplasmic reticulum - Coccomyxa subellipsoidea
KEGG pathway csl04141
Organism: Coccomyxa subellipsoidea (Eukaryotes > Plants > Green algae > Trebouxiophyceae)
The steps and any description are KEGG's general ones. This genome's genes are matched to them by orthology.
Class: Genetic Information Processing > Folding, sorting and degradation

[Interactions and regulation (reference wiring, genes placed by orthology)]
COCSUDRAFT_22211 [SEC13]/COCSUDRAFT_49081 [SEC31] binds COCSUDRAFT_36583 [SEC23]/COCSUDRAFT_30249 [SEC24]/COCSUDRAFT_57085 [SEC24] and COCSUDRAFT_35140 [SAR1].
COCSUDRAFT_65521 [PREB] activates COCSUDRAFT_35140 [SAR1].
COCSUDRAFT_58917 [ERO1L] activates COCSUDRAFT_16178 [PDIA1] group (COCSUDRAFT_16178 [PDIA1], COCSUDRAFT_37305 [PDIA6], COCSUDRAFT_54093 [PDIA6], COCSUDRAFT_65683 [PDIA6]).
COCSUDRAFT_47147 [UBXN6]/COCSUDRAFT_42947 [NSFL1C] binds COCSUDRAFT_28540 [VCP].
COCSUDRAFT_49073 [NPLOC4] binds COCSUDRAFT_28540 [VCP] and COCSUDRAFT_14771 [UFD1].

[Genes]
COCSUDRAFT_29889: SecY protein [K10956]
COCSUDRAFT_65897: hypothetical protein [K09481]
COCSUDRAFT_52925: secE/sec61-gamma protein [K07342]
COCSUDRAFT_64104: hypothetical protein [K12275]
COCSUDRAFT_48909: hypothetical protein [K09540]
COCSUDRAFT_27490: Ribophorin I [K12666]
COCSUDRAFT_83639: hypothetical protein [K12668]
COCSUDRAFT_67006: Dolichyl-diphosphooligosaccharide-protein glycosyltransferase 48kDa subunit [K12670]
COCSUDRAFT_52936: STT3 subunit of Oligosaccharyl transferase [K07151; EC 2.4.99.18]
COCSUDRAFT_54297: hypothetical protein [K19478]
COCSUDRAFT_65044: glycoside hydrolase [K01228; EC 3.2.1.106]
COCSUDRAFT_54009: HSP70-domain-containing protein [K09486]
COCSUDRAFT_64083: binding protein 1 [K09490; EC 5.6.1.10]
COCSUDRAFT_53121: DnaJ-domain-containing protein [K09517]
COCSUDRAFT_19714: heat shock protein Hsp90 [K09487]
COCSUDRAFT_26572: heat shock protein Hsp90 [K09487]
COCSUDRAFT_67320: glycoside-hydrolase-like protein [K05546; EC 3.2.1.207]
COCSUDRAFT_48116: hypothetical protein [K08288]
COCSUDRAFT_17524: Calreticulin/calnexin [K08054]
COCSUDRAFT_24759: calreticulin 2, calcium-binding protein [K08057]
COCSUDRAFT_28682: glycoside hydrolase [K01230; EC 3.2.1.113]
COCSUDRAFT_48568: hypothetical protein [K23741; EC 3.2.1.209]
COCSUDRAFT_65521: WD40 repeat-like protein [K14003]
COCSUDRAFT_35140: sar-type small GTPase [K07953; EC 3.6.5.-]
COCSUDRAFT_22211: WD40 repeat-like protein [K14004]
COCSUDRAFT_49081: hypothetical protein [K14005]
COCSUDRAFT_36583: COP-II coat subunit [K14006]
COCSUDRAFT_30249: COP-II coat subunit [K14007]
COCSUDRAFT_57085: hypothetical protein [K14007]
COCSUDRAFT_65575: hypothetical protein [K11718; EC 2.4.1.-]
COCSUDRAFT_54651: seven-hairpin glycosidase [K10084]
COCSUDRAFT_16178: protein disulfide isomerase [K09580; EC 5.3.4.1]
COCSUDRAFT_37305: protein disulfide isomerase [K09584; EC 5.3.4.1]
COCSUDRAFT_54093: thioredoxin-domain-containing protein [K09584; EC 5.3.4.1]
COCSUDRAFT_65683: hypothetical protein [K09584; EC 5.3.4.1]
COCSUDRAFT_58917: endoplasmic reticulum oxidoreductin 1 [K10950; EC 1.8.4.-]
COCSUDRAFT_24068: hypothetical protein [K10088]
COCSUDRAFT_53555: hypothetical protein [K13249]
COCSUDRAFT_66208: hypothetical protein [K13250]
COCSUDRAFT_14399: Derlin-1 [K13989]
COCSUDRAFT_23074: Derlin-1 [K13989]
COCSUDRAFT_29055: DER1-domain-containing protein [K13989]
COCSUDRAFT_47147: hypothetical protein [K14011]
COCSUDRAFT_42947: SEP-domain-containing protein [K14012]
COCSUDRAFT_28540: AAA ATPase [K13525]
COCSUDRAFT_49073: NPL4-domain-containing protein [K14015]
COCSUDRAFT_14771: UFD1-domain-containing protein [K14016]
COCSUDRAFT_26106: heat shock protein 70 [K03283]
COCSUDRAFT_3548: heat shock protein 70 [K03283]
COCSUDRAFT_52952: heat shock protein 70 [K03283]
COCSUDRAFT_67628: heat shock protein 70 [K03283]
COCSUDRAFT_45976: DnaJ-domain-containing protein [K09518]
COCSUDRAFT_54922: HSP90-domain-containing protein [K04079]
COCSUDRAFT_41608: ARM repeat-containing protein [K09562]
COCSUDRAFT_66282: ARM repeat-containing protein [K09562]
COCSUDRAFT_31935: HSP20-like chaperone [K13993]
COCSUDRAFT_33636: HSP20-like chaperone [K13993]
COCSUDRAFT_20805: OTU-domain-containing protein [K13719; EC 3.1.2.-]
COCSUDRAFT_39000: hypothetical protein [K14018]
COCSUDRAFT_24706: UV excision repair protein Rad23 [K10839]
COCSUDRAFT_53216: hypothetical protein [K04523]
COCSUDRAFT_6657: cysteine proteinase [K01456; EC 3.5.1.52]
COCSUDRAFT_59173: hypothetical protein [K11863; EC 3.4.22.-]
COCSUDRAFT_57105: hypothetical protein [K10597; EC 2.3.2.27]
COCSUDRAFT_24540: eukaryotic initiation factor [K03237]
COCSUDRAFT_11172: subtilisin-like protein [K08653; EC 3.4.21.112]
COCSUDRAFT_41457: hypothetical protein [K07765; EC 3.4.24.85]
COCSUDRAFT_48684: hypothetical protein [K10661; EC 2.3.2.27]
COCSUDRAFT_14433: UBC-like protein [K10578; EC 2.3.2.23]
COCSUDRAFT_29709: UBC-like protein [K04554; EC 2.3.2.23]
COCSUDRAFT_65899: UBC-like protein [K04554; EC 2.3.2.23]
COCSUDRAFT_52410: ubiquitin-conjugating enzyme [K10575; EC 2.3.2.23]
COCSUDRAFT_20585: hypothetical protein [K10601; EC 2.3.2.27]
COCSUDRAFT_65776: ring finger protein 5 [K10666; EC 2.3.2.27]
COCSUDRAFT_47138: HCP-like protein [K14026]
COCSUDRAFT_67097: HCP-like protein [K14026]
COCSUDRAFT_56812: hypothetical protein [K09561; EC 2.3.2.27]
COCSUDRAFT_22161: ubiquitin conjugating enzyme [K06689; EC 2.3.2.23]
COCSUDRAFT_65161: ubiquitin-conjugating enzyme [K06689; EC 2.3.2.23]
COCSUDRAFT_21809: ring-box protein [K03868; EC 2.3.2.32]
COCSUDRAFT_38727: cullin [K03347]
COCSUDRAFT_26526: E3 ubiquitin ligase SCF complex, Skp subunit [K03094]
COCSUDRAFT_83685: hypothetical protein [K03094]
